A KEGG organism pathway
Organism: Actinoalloteichus hoggarensis (Prokaryotes > Bacteria > Actinomycetota > Actinoalloteichus)
The steps and any description are KEGG's general ones. This genome's genes are matched to them by orthology.

Reactions:
- UDP-glucose <=> UDP-glucuronate. UDP-glucose + H2O + 2 NAD+ <=> UDP-glucuronate + 2 NADH + 2 H+ (R00286, EC 1.1.1.22). Catalysed by UDPglucose 6-dehydrogenase: tuaD (AHOG_09780).
- D-Xylulose <=> D-Xylulose 5-phosphate. ATP + D-Xylulose <=> ADP + D-Xylulose 5-phosphate (R01639, EC 2.7.1.17). Catalysed by xylulokinase: xylB1 (AHOG_09060), xylB2 (AHOG_25110).
- D-Glucose 1-phosphate => UDP-glucose. UTP + D-Glucose 1-phosphate <=> Diphosphate + UDP-glucose (R00289, EC 2.7.7.9). Catalysed by UTP--glucose-1-phosphate uridylyltransferase: gtaB1 (AHOG_02050), gtaB2 (AHOG_03115).
- D-Mannonate <=> 2-Dehydro-3-deoxy-D-gluconate. D-Mannonate <=> 2-Dehydro-3-deoxy-D-gluconate + H2O (R05606, EC 4.2.1.8). Catalysed by mannonate dehydratase: rspA (AHOG_16800).
- L-Xylulose <=> L-Xylulose 1-phosphate. ATP + L-Xylulose <=> ADP + L-Xylulose 1-phosphate (R01902, EC 2.7.1.5). Catalysed by rhamnulokinase: rhaB (AHOG_21770).
- L-Xylulose <=> L-Lyxose (R01906, EC 5.3.1.-). Catalysed by L-rhamnose isomerase / sugar isomerase: xylA1 (AHOG_21785).
- 2,5-Dioxopentanoate => 2-Oxoglutarate. 2,5-Dioxopentanoate + NADP+ + H2O <=> 2-Oxoglutarate + NADPH + H+ (R00264, EC 1.2.1.26). Catalysed by 2,5-dioxopentanoate dehydrogenase: aldH2 (AHOG_20555).
- 2,5-Dioxopentanoate => 2-Oxoglutarate. 2,5-Dioxopentanoate + NAD+ + H2O <=> 2-Oxoglutarate + NADH + H+ (R11768, EC 1.2.1.-). Catalysed by alpha-ketoglutaric semialdehyde dehydrogenase: aldHT (AHOG_18900).
- D-Xylose <=> D-Xylulose (R01432, EC 5.3.1.5). Catalysed by xylose isomerase: xylA2 (AHOG_24995).
- Xylitol => D-Xylose. Xylitol + Oxygen <=> D-Xylose + Hydrogen peroxide (R07152, EC 1.1.3.41). Catalysed by alditol oxidase: xyoA (AHOG_13485).
- Pectate => 4-(4-Deoxy-alpha-D-gluc-4-enuronosyl)-D-galacturonate. Pectate <=> 4-(4-Deoxy-alpha-D-gluc-4-enuronosyl)-D-galacturonate + Pectate (R02361, EC 4.2.2.2). Catalysed by pectate lyase: pel (AHOG_21740), pelA (AHOG_21745); pectate lyase: pelC (AHOG_21820).
- 4-Deoxy-L-threo-hex-4-enopyranuronate <=> 5-Dehydro-4-deoxy-D-glucuronate (R13196, EC 4.2.99.25). Catalysed by unsaturated pyranuronate lyase: AHOG_09680.
- D-Ribulose 5-phosphate <=> D-Xylulose 5-phosphate (R01529, EC 5.1.3.1). Catalysed by ribulose-phosphate 3-epimerase: rpe (AHOG_11605).
- L-Ribulose 5-phosphate <=> L-Xylulose 5-phosphate (R03244, EC 5.1.3.22). Catalysed by L-ribulose-5-phosphate 3-epimerase: ulaE (AHOG_24975).

This pathway is Pentose and glucuronate interconversions - Actinoalloteichus hoggarensis.
KEGG pathway ahg00040
Class: Metabolism > Carbohydrate metabolism
